Photosynthesis > photophosphorylation > cyclic electron flow > PGR5-PGRL1 complex > component PGR5
Setaria viridis, MapMan bin assignment (PLAZA 5.0)

Identifier: 1.1.6.1.1
Parent bin: Photosynthesis > photophosphorylation > cyclic electron flow > PGR5-PGRL1 complex

Genes assigned to this bin (1):
- LOC117861247 (protein PROTON GRADIENT REGULATION 5, chloroplastic)
